# Propanoate metabolism - Macrococcus sp. IME1552
KEGG pathway macr00640
Organism: Macrococcus sp. IME1552 (Prokaryotes > Bacteria > Bacilli > Macrococcus)
Projected from a reference pathway through KEGG orthologs, so not all of it need apply to this organism.
Class: Metabolism > Carbohydrate metabolism

## Reactions
* Oxaloacetate + Propanoyl-CoA <=> 2-Methylcitrate. 2-Methylcitrate + CoA <=> Propanoyl-CoA + Oxaloacetate + H2O (R00931, EC 2.3.3.5). Catalysed by 2-methylcitrate synthase: BHM04_02055.
* (2S,3R)-3-Hydroxybutane-1,2,3-tricarboxylate <=> Succinate. (2S,3R)-3-Hydroxybutane-1,2,3-tricarboxylate <=> Pyruvate + Succinate (R00409, EC 4.1.3.30). Catalysed by methylisocitrate lyase: BHM04_10205.
* Propanoyl-CoA <=> Propionyladenylate. Propionyladenylate + CoA <=> AMP + Propanoyl-CoA (R00926, EC 6.2.1.1). Catalysed by acetyl-CoA synthetase: BHM04_01840.
* Propionyladenylate <=> Propanoate. ATP + Propanoate <=> Diphosphate + Propionyladenylate (R01354, EC 6.2.1.1). Catalysed by acetyl-CoA synthetase: BHM04_01840.
* Propanoyl phosphate <=> Propanoyl-CoA. Propanoyl-CoA + Orthophosphate <=> Propanoyl phosphate + CoA (R00921, EC 2.3.1.8). Catalysed by phosphate acetyltransferase: BHM04_11560.
* 2-Oxobutanoate <=> Propanoyl-CoA. 2-Oxobutanoate + CoA <=> Propanoyl-CoA + Formate (R06987, EC 2.3.1.54). Catalysed by formate C-acetyltransferase: BHM04_07430.
* Enzyme N6-(dihydrolipoyl)lysine => Enzyme N6-(lipoyl)lysine. Enzyme N6-(dihydrolipoyl)lysine + NAD+ <=> Enzyme N6-(lipoyl)lysine + NADH + H+ (R07618, EC 1.8.1.4). Catalysed by dihydrolipoyl dehydrogenase: BHM04_08495, BHM04_05905.
* Propanoate <=> Propanoyl phosphate. ATP + Propanoate <=> ADP + Propanoyl phosphate (R01353, EC 2.7.2.1). Catalysed by acetate kinase: BHM04_01975.
* Acetyl-CoA => Malonyl-CoA. ATP + Acetyl-CoA + HCO3- <=> ADP + Orthophosphate + Malonyl-CoA (R00742, EC 6.4.1.2). Catalysed by acetyl-CoA carboxylase, biotin carboxylase subunit: BHM04_03145; acetyl-CoA carboxylase carboxyl transferase subunit alpha: BHM04_02035; acetyl-CoA carboxylase carboxyl transferase subunit beta: BHM04_02030; acetyl-CoA carboxylase biotin carboxyl carrier protein: BHM04_03140.
* Succinate <=> Succinyl-CoA. ATP + Succinate + CoA <=> ADP + Orthophosphate + Succinyl-CoA (R00405, EC 6.2.1.5). Catalysed by succinyl-CoA synthetase alpha subunit: BHM04_05025; succinyl-CoA synthetase beta subunit: BHM04_05030.
* 2-Hydroxybutanoic acid <=> 2-Oxobutanoate. 2-Hydroxybutanoic acid + NAD+ <=> 2-Oxobutanoate + NADH + H+ (R01000, EC 1.1.1.27). Catalysed by L-lactate dehydrogenase: BHM04_09430.
* Glycerone phosphate => Methylglyoxal. Glycerone phosphate <=> Methylglyoxal + Orthophosphate (R01016, EC 4.2.3.3). Catalysed by methylglyoxal synthase: BHM04_03570.
